A6K4V7
Organism: Rattus norvegicus (translated from human by orthology)
Modification: phosphorylation
Evidence: text mining, prediction, high-throughput screens or automatic expansion of pathway diagrams; not curated as such by hand; the effect may be indirect

Proteins and sites reported downstream:
NP+001103022: Tyr202 [PhosphoNetworks]